MapMan bin: 2 > 1 > 2 > 2 > 2
Species: Solanum tuberosum
Database: MapMan bin assignment (Mercator4 v7, UniTato)
Identifier: 2.1.2.2.2
Parent bin: 2 > 1 > 2 > 2

Genes assigned to this bin (1):
- Soltu.DM.06G014170
